External stimuli response > light > UV-A/blue light > zeitlupe-mediated photoperception
Aegilops tauschii, MapMan bin assignment (PLAZA 5.0)

Identifier: 26.1.2.3
Parent bin: External stimuli response > light > UV-A/blue light
Child terms with annotated genes: External stimuli response > light > UV-A/blue light > zeitlupe-mediated photoperception > substrate adaptor of SCF E3 ubiquitin ligase complex (ADO) (2); External stimuli response > light > UV-A/blue light > zeitlupe-mediated photoperception > regulator protein (GIGANTEA) (1)

External stimuli response > light > UV-A/blue light > zeitlupe-mediated photoperception > substrate adaptor of SCF E3 ubiquitin ligase complex (ADO) (2):
- AET6Gv20315300
- AET7Gv21045400

External stimuli response > light > UV-A/blue light > zeitlupe-mediated photoperception > regulator protein (GIGANTEA) (1):
AET3Gv20255500
